L-histidine degradation into L-glutamate in Sporosarcina luteola

Class: Amino-acid degradation. Proteins placed by automatic annotation (unreviewed entries).

Sub-pathway: N-formimidoyl-L-glutamate from L-histidine
Step 1 of 3: histidine ammonia-lyase (EC 4.3.1.3). Genes: hutH (SLU01_15800, A0A511Z756)
  L-histidine = trans-urocanate + NH4(+) [RHEA:21232]
Step 2 of 3: urocanate hydratase (EC 4.2.1.49). Genes: hutU (SLU01_13870, A0A511Z6K1)
  4-imidazolone-5-propanoate = trans-urocanate + H2O [RHEA:13101]
Step 3 of 3: imidazolonepropionase (EC 3.5.2.7). Genes: hutI (SLU01_13860, A0A511Z6K9)
  4-imidazolone-5-propanoate + H2O = N-formimidoyl-L-glutamate [RHEA:23660]

Sub-pathway: L-glutamate from N-formimidoyl-L-glutamate (hydrolase route)
Step 1 of 1: formimidoylglutamase (EC 3.5.3.8). Genes: hutG (SLU01_13910, A0A511Z6L3)
  N-formimidoyl-L-glutamate + H2O = formamide + L-glutamate [RHEA:22492]
